# Predicted complex OR10H1-RLBP1
Organism: Homo sapiens
Complex Portal accession: CPX-24804

Components:
1. RLBP1 (Retinaldehyde-binding protein 1, UniProt P12271)
2. OR10H1 (Olfactory receptor 10H1, UniProt Q9Y4A9)

hu.MAP: huMAP3_02390.1
Evidence: machine learning method evidence used in automatic assertion (ECO:0008004)